Glutathione biosynthesis in Hyaloscypha bicolor E

Class: Sulfur metabolism. Proteins placed by automatic annotation (unreviewed entries).

Sub-pathway: glutathione from L-cysteine and L-glutamate
Step 1 of 2: glutamate--cysteine ligase (EC 6.3.2.2). Genes: K444DRAFT_607701 (A0A2J6TTC1)
  L-cysteine + L-glutamate + ATP = gamma-L-glutamyl-L-cysteine + ADP + phosphate + H(+) [RHEA:13285]
Step 2 of 2: glutathione synthase (EC 6.3.2.3). Genes: K444DRAFT_656064 (A0A2J6SR90), K444DRAFT_644934 (A0A2J6T2Z5), K444DRAFT_649657 (A0A2J6TU47)
  gamma-L-glutamyl-L-cysteine + glycine + ATP = glutathione + ADP + phosphate + H(+) [RHEA:13557]

Not placed at a step:
Other members. Genes: K444DRAFT_518341 (A0A2J6TS22)
